L-lysine biosynthesis via DAP pathway in Sphingomonas aerolata

Class: Amino-acid biosynthesis. Proteins placed by automatic annotation (unreviewed entries).

Sub-pathway: (S)-tetrahydrodipicolinate from L-aspartate
Step 1 of 4: aspartate kinase (EC 2.7.2.4). Genes: C8J24_0927 (A0A2T4YUP0)
  L-aspartate + ATP = 4-phospho-L-aspartate + ADP [RHEA:23776]
Step 2 of 4: aspartate-semialdehyde dehydrogenase (EC 1.2.1.11). Genes: asd (C8J24_2644, A0A2T4YM01)
  L-aspartate 4-semialdehyde + phosphate + NADP(+) = 4-phospho-L-aspartate + NADPH + H(+) [RHEA:24284]
Step 3 of 4: 4-hydroxy-tetrahydrodipicolinate synthase (EC 4.3.3.7). Genes: dapA (C8J24_3126, A0A2T4YND1)
  L-aspartate 4-semialdehyde + pyruvate = (2S,4S)-4-hydroxy-2,3,4,5-tetrahydrodipicolinate + H2O + H(+) [RHEA:34171]
Step 4 of 4: 4-hydroxy-tetrahydrodipicolinate reductase (EC 1.17.1.8). Genes: dapB (C8J24_1935, A0A2T4YQB5)
  (S)-2,3,4,5-tetrahydrodipicolinate + NAD(+) + H2O = (2S,4S)-4-hydroxy-2,3,4,5-tetrahydrodipicolinate + NADH + H(+) [RHEA:35323]
  (S)-2,3,4,5-tetrahydrodipicolinate + NADP(+) + H2O = (2S,4S)-4-hydroxy-2,3,4,5-tetrahydrodipicolinate + NADPH + H(+) [RHEA:35331]

Sub-pathway: LL-2,6-diaminopimelate from (S)-tetrahydrodipicolinate (succinylase route)
Step 1 of 3: 2,3,4,5-tetrahydropyridine-2,6-dicarboxylate N-succinyltransferase (EC 2.3.1.117). Genes: dapD (C8J24_1575, A0A2T4YPB1)
  (S)-2,3,4,5-tetrahydrodipicolinate + succinyl-CoA + H2O = (S)-2-succinylamino-6-oxoheptanedioate + CoA [RHEA:17325]
Step 3 of 3: succinyl-diaminopimelate desuccinylase (EC 3.5.1.18). Genes: dapE (C8J24_0025, A0A2T4YS86)
  N-succinyl-(2S,6S)-2,6-diaminopimelate + H2O = (2S,6S)-2,6-diaminopimelate + succinate [RHEA:22608]

Sub-pathway: DL-2,6-diaminopimelate from LL-2,6-diaminopimelate
Step 1 of 1: diaminopimelate epimerase (EC 5.1.1.7). Genes: dapF (C8J24_1021, A0A2T4YUY0)
  (2S,6S)-2,6-diaminopimelate = meso-2,6-diaminopimelate [RHEA:15393]

Sub-pathway: L-lysine from DL-2,6-diaminopimelate
Step 1 of 1: diaminopimelate decarboxylase (EC 4.1.1.20). Genes: lysA (C8J24_1409, A0A2T4YW48)
  meso-2,6-diaminopimelate + H(+) = L-lysine + CO2 [RHEA:15101]
